Pyridoxine 5'-phosphate biosynthesis in Flavobacterium bizetiae

Class: Cofactor biosynthesis. Proteins placed by automatic annotation (unreviewed entries).

Sub-pathway: pyridoxine 5'-phosphate from D-erythrose 4-phosphate
Step 3 of 5: phosphoserine transaminase (EC 2.6.1.52). Genes: serC (FLA105534_04127, A0A6J4GWG3)
  4-(phosphooxy)-L-threonine + 2-oxoglutarate = (R)-3-hydroxy-2-oxo-4-phosphooxybutanoate + L-glutamate [RHEA:16573]
  O-phospho-L-serine + 2-oxoglutarate = 3-phosphooxypyruvate + L-glutamate [RHEA:14329]
Step 5 of 5: pyridoxine 5'-phosphate synthase (EC 2.6.99.2). Genes: pdxJ (FLA105534_03748, A0A6J4GU72)
  3-amino-2-oxopropyl phosphate + 1-deoxy-D-xylulose 5-phosphate = pyridoxine 5'-phosphate + phosphate + 2 H2O + H(+) [RHEA:15265]
